Organism: Maribacter aurantiacus. Proteins placed by automatic annotation (unreviewed entries).

Sub-pathway: (S)-malate from fumarate
Step 1 of 1: fumarate hydratase (EC 4.2.1.2). Genes: fumC (FEK29_10310, A0A5R8M4X4)
  (S)-malate = fumarate + H2O [RHEA:12460]

Sub-pathway: isocitrate from oxaloacetate
Step 1 of 2: citrate synthase (unknown stereospecificity) (EC 2.3.3.16); citrate (Si)-synthase (EC 2.3.3.1). Genes: FEK29_14405 (A0A5R8M0Z0)
  oxaloacetate + acetyl-CoA + H2O = citrate + CoA + H(+) [RHEA:16845]
Step 2 of 2: aconitate hydratase (EC 4.2.1.3). Genes: FEK29_06745 (A0A5R8M8B7)
  citrate = D-threo-isocitrate [RHEA:10336]

Sub-pathway: succinate from succinyl-CoA (ligase route)
Step 1 of 1: succinate--CoA ligase (ADP-forming) (EC 6.2.1.5); succinate--CoA ligase (GDP-forming) (EC 6.2.1.4). Genes: sucD (FEK29_09180, A0A5R8M5S3), sucC (FEK29_06250, A0A5R8M8A5)
  succinate + ATP + CoA = succinyl-CoA + ADP + phosphate [RHEA:17661]
  GTP + succinate + CoA = succinyl-CoA + GDP + phosphate [RHEA:22120]

Pathway: tricarboxylic acid cycle (carbohydrate metabolism) in Maribacter aurantiacus.
